L-phenylalanine degradation in Trichoplusia ni

Class: Amino-acid degradation. Proteins placed by automatic annotation (unreviewed entries).

Sub-pathway: acetoacetate and fumarate from L-phenylalanine
Step 1 of 6: phenylalanine 4-monooxygenase (EC 1.14.16.1). Genes: LOC113504181 (A0A7E5WN23)
  (6R)-L-erythro-5,6,7,8-tetrahydrobiopterin + L-phenylalanine + O2 = (4aS,6R)-4a-hydroxy-L-erythro-5,6,7,8-tetrahydrobiopterin + L-tyrosine [RHEA:20273]
Step 2 of 6: tyrosine transaminase (EC 2.6.1.5); aromatic-amino-acid transaminase (EC 2.6.1.57). Genes: LOC113493336 (A0A7E5VFI0), LOC113493335 (A0A7E5VFK6)
  L-tyrosine + 2-oxoglutarate = 3-(4-hydroxyphenyl)pyruvate + L-glutamate [RHEA:15093]
Step 4 of 6: homogentisate 1,2-dioxygenase (EC 1.13.11.5). Genes: LOC113509035 (A0A7E5X659)
  homogentisate + O2 = 4-maleylacetoacetate + H(+) [RHEA:15449]
Step 5 of 6: maleylacetoacetate isomerase (EC 5.2.1.2). Genes: LOC113492549 (A0A7E5VC18)
  4-maleylacetoacetate = 4-fumarylacetoacetate [RHEA:14817]
Step 5 of 6: maleylacetoacetate isomerase (EC 5.2.1.2); glutathione transferase (EC 2.5.1.18). Genes: LOC113492488 (A0A7E5VBU2)
  4-maleylacetoacetate = 4-fumarylacetoacetate [RHEA:14817]
  RX + glutathione = an S-substituted glutathione + a halide anion + H(+) [RHEA:16437]
Step 6 of 6: fumarylacetoacetase (EC 3.7.1.2). Genes: LOC113499314 (A0A7E5W5P6)
  4-fumarylacetoacetate + H2O = acetoacetate + fumarate + H(+) [RHEA:10244]
